# Central carbon metabolism in cancer - Enhydra lutris kenyoni (northern sea otter)
KEGG pathway elk05230
Organism: Enhydra lutris kenyoni (northern sea otter) (Eukaryotes > Animals > Mammals > Carnivora)
Derived from the reference map by orthology, which does not show that the pathway is active here.
Class: Human Diseases > Cancer: overview

Interactions and regulation (reference wiring, genes placed by orthology):
  Key: -> activation, -| inhibition, => induced expression, =| repressed expression, --- binding, -+- dissociation, ..> indirect effect, -/- lost interaction, ... state change.
  111161133 [TP53] -> SCO2 (indirect effect)
  SIRT6 -| 111146783 [MYC]; HIF1A
  KIT group (KIT, FLT3, 111151956 [MET], 111145007 [RET], 111157042 [EGFR], 111151268 [ERBB2], 111138872 [NTRK1], 111152589 [NTRK3], 111148924 [PDGFRA], 111140848 [PDGFRB], 111144420 [FGFR1], 111144712 [FGFR2], 111145037 [FGFR2], 111149137 [FGFR3]) -> 111140316 [HRAS]/111159984 [KRAS]/111143238 [NRAS] (indirect effect)
  111140316 [HRAS]/111159984 [KRAS]/111143238 [NRAS] -> 111144322 [RAF1]
  111144322 [RAF1] -> 111153158 [MAP2K1]/111161815 [MAP2K2] (phosphorylation)
  111153158 [MAP2K1]/111161815 [MAP2K2] -> 111142759 [ERK]/111162236 [ERK] (phosphorylation)
  111142759 [ERK]/111162236 [ERK] -> 111146783 [MYC] (phosphorylation)
  111146783 [MYC] => 111142001 [glsA]/111160161 [glsA]; 111160658 [SLC1A5]; 111150341 [SLC2A2]; 111143335 [SLC2A1]; 111141246 [HK] group (111141246 [HK], 111144796 [HK], 111145071 [HK], 111148021 [HK]); 111144741 [PGAM]/111156989 [PGAM]; 111153359 [PK]; LDHB group (LDHB, 111149522 [LDH], 111149579 [LDH], 111149940 [LDH], 111157262 [LDH], 111158686 [LDH])
  111161133 [TP53] -/- SCO2
  111161133 [TP53] -/- 111139199 [G6PD]; 111143335 [SLC2A1]/111150341 [SLC2A2]
  SIRT6 -/- 111146783 [MYC]; HIF1A
  HIF1A => 111143335 [SLC2A1]; 111141246 [HK] group; 111144741 [PGAM]/111156989 [PGAM]; LDHB group; 111153359 [PK]; PFKP/111155647 [pfkA]/111157953 [pfkA]; 111144206 [PDK1]
  111157042 [EGFR] -> 111147545 [PIK3CA_B_D] group (111147545 [PIK3CA_B_D], 111154641 [PIK3CA_B_D], 111155003 [PIK3CA_B_D], 111143470 [PIK3R1_2_3], 111143790 [PIK3R1_2_3], 111155224 [PIK3R1_2_3]) (indirect effect)
  111147545 [PIK3CA_B_D] group -> 111148765 [AKT]/111150885 [AKT]/111161374 [AKT] (indirect effect)
  111148765 [AKT]/111150885 [AKT]/111161374 [AKT] -> 111154883 [MTOR] (indirect effect)
  111154883 [MTOR] -> HIF1A; 111152998 [SLC7A5] (indirect effect)
  111151268 [ERBB2] -> 111147545 [PIK3CA_B_D] group (indirect effect)
  111151956 [MET] -> 111147545 [PIK3CA_B_D] group (indirect effect)
  111161133 [TP53] -/- 111159813 [TIGAR]; 111144778 [PTEN]
  111144206 [PDK1] -| PDHA1/PDHA2/PDHB

Genes:
  111149522: L-lactate dehydrogenase A chain isoform X1 [K00016; EC 1.1.1.27]
  111149579: L-lactate dehydrogenase C chain isoform X1 [K00016; EC 1.1.1.27]
  111149940: LOW QUALITY PROTEIN: L-lactate dehydrogenase A-like 6A [K00016; EC 1.1.1.27]
  111157262: LOW QUALITY PROTEIN: L-lactate dehydrogenase A chain-like [K00016; EC 1.1.1.27]
  111158686: L-lactate dehydrogenase A-like 6A [K00016; EC 1.1.1.27]
  LDHB (111161324): L-lactate dehydrogenase B chain [K00016; EC 1.1.1.27]
  IDH1 (111144982): isocitrate dehydrogenase [NADP] cytoplasmic [K00031; EC 1.1.1.42]
  IDH2 (111152653): isocitrate dehydrogenase [NADP], mitochondrial [K00031; EC 1.1.1.42]
  111139199: glucose-6-phosphate 1-dehydrogenase isoform X1 [K00036; EC 1.1.1.49, 1.1.1.363]
  PDHA1 (111150409): pyruvate dehydrogenase E1 component subunit alpha, somatic form, mitochondrial isoform X1 [K00161; EC 1.2.4.1]
  PDHA2 (111157464): pyruvate dehydrogenase E1 component subunit alpha, testis-specific form, mitochondrial [K00161; EC 1.2.4.1]
  PDHB (111144180): pyruvate dehydrogenase E1 component subunit beta, mitochondrial isoform X1 [K00162; EC 1.2.4.1]
  111141246: hexokinase-3 [K00844; EC 2.7.1.1]
  111144796: hexokinase-1 isoform X1 [K00844; EC 2.7.1.1]
  111145071: putative hexokinase HKDC1 [K00844; EC 2.7.1.1]
  111148021: hexokinase-2 [K00844; EC 2.7.1.1]
  111155647: ATP-dependent 6-phosphofructokinase, liver type isoform X1 [K00850; EC 2.7.1.11]
  111157953: ATP-dependent 6-phosphofructokinase, muscle type isoform X1 [K00850; EC 2.7.1.11]
  PFKP (111158592): ATP-dependent 6-phosphofructokinase, platelet type isoform X1 [K00850; EC 2.7.1.11]
  111153359: pyruvate kinase PKM isoform X1 [K00873; EC 2.7.1.40]
  111147545: phosphatidylinositol 4,5-bisphosphate 3-kinase catalytic subunit alpha isoform [K00922; EC 2.7.1.153]
  111154641: phosphatidylinositol 4,5-bisphosphate 3-kinase catalytic subunit delta isoform isoform X1 [K00922; EC 2.7.1.153]
  111155003: LOW QUALITY PROTEIN: phosphatidylinositol 4,5-bisphosphate 3-kinase catalytic subunit beta isoform [K00922; EC 2.7.1.153]
  111144778: phosphatidylinositol 3,4,5-trisphosphate 3-phosphatase and dual-specificity protein phosphatase PTEN [K01110; EC 3.1.3.16, 3.1.3.48, 3.1.3.67]
  111142001: glutaminase kidney isoform, mitochondrial isoform X1 [K01425; EC 3.5.1.2]
  111160161: glutaminase liver isoform, mitochondrial isoform X1 [K01425; EC 3.5.1.2]
  111144741: phosphoglycerate mutase 1 [K01834; EC 5.4.2.11]
  111156989: phosphoglycerate mutase 2 isoform X1 [K01834; EC 5.4.2.11]
  111143470: phosphoinositide-3-kinase regulatory subunit alpha/beta/delta [K02649]
  111143790: phosphoinositide-3-kinase regulatory subunit alpha/beta/delta [K02649]
  111155224: phosphoinositide-3-kinase regulatory subunit alpha/beta/delta [K02649]
  111140316: GTPase HRas isoform X1 [K02833]
  111138872: high affinity nerve growth factor receptor isoform X1 [K03176; EC 2.7.10.1]
  111157042: epidermal growth factor receptor isoform X1 [K04361; EC 2.7.10.1]
  111144420: fibroblast growth factor receptor 1 isoform X1 [K04362; EC 2.7.10.1]
  111148924: platelet-derived growth factor receptor alpha isoform X1 [K04363; EC 2.7.10.1]
  111144322: RAF proto-oncogene serine/threonine-protein kinase isoform X1 [K04366; EC 2.7.11.1]
  111153158: dual specificity mitogen-activated protein kinase kinase 1 [K04368; EC 2.7.12.2]
  111161815: dual specificity mitogen-activated protein kinase kinase 2 [K04369; EC 2.7.12.2]
  111142759: mitogen-activated protein kinase 1 [K04371; EC 2.7.11.24]
  111162236: LOW QUALITY PROTEIN: mitogen-activated protein kinase 3 [K04371; EC 2.7.11.24]
  111146783: Myc proto-oncogene protein [K04377]
  111161133: cellular tumor antigen p53 [K04451]
  111148765: RAC-alpha serine/threonine-protein kinase isoform X1 [K04456; EC 2.7.11.1]
  111150885: RAC-gamma serine/threonine-protein kinase isoform X1 [K04456; EC 2.7.11.1]
  111161374: RAC-beta serine/threonine-protein kinase [K04456; EC 2.7.11.1]
  111151268: receptor tyrosine-protein kinase erbB-2 isoform X1 [K05083; EC 2.7.10.1]
  111140848: platelet-derived growth factor receptor beta isoform X1 [K05089; EC 2.7.10.1]
  KIT (111148912): mast/stem cell growth factor receptor Kit isoform X1 [K05091; EC 2.7.10.1]
  FLT3 (111158528): receptor-type tyrosine-protein kinase FLT3 isoform X1 [K05092; EC 2.7.10.1]
  111144712: fibroblast growth factor receptor 2 isoform X1 [K05093; EC 2.7.10.1]
  111145037: fibroblast growth factor receptor 2-like [K05093; EC 2.7.10.1]
  111149137: fibroblast growth factor receptor 3 isoform X1 [K05094; EC 2.7.10.1]
  111151956: hepatocyte growth factor receptor [K05099; EC 2.7.10.1]
  111152589: NT-3 growth factor receptor isoform X1 [K05101; EC 2.7.10.1]
  111145007: proto-oncogene tyrosine-protein kinase receptor Ret [K05126; EC 2.7.10.1]
  111160658: neutral amino acid transporter B(0) [K05616]
  111154883: serine/threonine-protein kinase mTOR [K07203; EC 2.7.11.1]
  111143335: solute carrier family 2, facilitated glucose transporter member 1 isoform X1 [K07299]
  111150341: solute carrier family 2, facilitated glucose transporter member 2 isoform X1 [K07593]
  111159984: GTPase KRas isoform X1 [K07827]
  111143238: GTPase NRas [K07828]
  111160245: monocarboxylate transporter 4 [K08180]
  HIF1A (111159390): hypoxia-inducible factor 1-alpha isoform X1 [K08268]
  111149798: NAD-dependent protein deacetylase sirtuin-3, mitochondrial isoform X1 [K11413; EC 2.3.1.286]
  SIRT6 (111161831): NAD-dependent protein deacetylase sirtuin-6 isoform X1 [K11416; EC 2.3.1.286]
  111144206: pyruvate dehydrogenase (acetyl-transferring) kinase isozyme 1, mitochondrial [K12077; EC 2.7.11.2]
  111157017: glucokinase-like [K12407; EC 2.7.1.2]
  111157022: glucokinase [K12407; EC 2.7.1.2]
  111152998: large neutral amino acids transporter small subunit 1 [K13780]
  111159813: fructose-2,6-bisphosphatase TIGAR isoform X1 [K14634; EC 3.1.3.46]
  SCO2 (111157523): protein SCO2 [K23755]
